Glycolysis in Vittaforma corneae ATCC 50505

Class: Carbohydrate degradation. Proteins placed by automatic annotation (unreviewed entries).

Sub-pathway: D-glyceraldehyde 3-phosphate and glycerone phosphate from D-glucose
Step 1 of 4: hexokinase (EC 2.7.1.1). Genes: VICG_02120 (L2GIY3), VICG_01201 (L2GN17)
  a D-hexose + ATP = a D-hexose 6-phosphate + ADP + H(+) [RHEA:22740]
  D-fructose + ATP = D-fructose 6-phosphate + ADP + H(+) [RHEA:16125]
Step 2 of 4: glucose-6-phosphate isomerase (EC 5.3.1.9). Genes: pgi (VICG_01619, L2GKG7)
  alpha-D-glucose 6-phosphate = beta-D-fructose 6-phosphate [RHEA:11816]
Step 3 of 4: 6-phosphofructokinase (EC 2.7.1.11). Genes: VICG_01273 (L2GMD4)
  beta-D-fructose 6-phosphate + ATP = beta-D-fructose 1,6-bisphosphate + ADP + H(+) [RHEA:16109]

Sub-pathway: D-glyceraldehyde 3-phosphate from glycerone phosphate
Step 1 of 1: triose-phosphate isomerase (EC 5.3.1.1). Genes: VICG_00464 (L2GNE9), VICG_00465 (L2GPW7)
  D-glyceraldehyde 3-phosphate = dihydroxyacetone phosphate [RHEA:18585]

Sub-pathway: pyruvate from D-glyceraldehyde 3-phosphate
Step 4 of 5: phosphopyruvate hydratase (EC 4.2.1.11). Genes: VICG_01680 (L2GLY5)
  (2R)-2-phosphoglycerate = phosphoenolpyruvate + H2O [RHEA:10164]
Step 5 of 5: pyruvate kinase (EC 2.7.1.40). Genes: VICG_01943 (L2GK22)
  pyruvate + ATP = phosphoenolpyruvate + ADP + H(+) [RHEA:18157]

Not placed at a step:
Other members. Genes: VICG_01679 (L2GKC9), VICG_01125 (L2GLK9), VICG_00994 (L2GNS7), VICG_00088 (L2GPF7)
